Organism: Mus musculus (translated from human by orthology)
Evidence: text mining, prediction, high-throughput screens or automatic expansion of pathway diagrams; not curated as such by hand

Text-mined or predicted regulation:
1. Transcription factors without a cited paper, each regulates transcription of [this gene product]: Cebpa, Ctcf, Egr1, Esr1, Ets1, Fos, Foxa1, Hnf4a, Mitf, Stat1, Znf263 [PAZAR, DoRothEA confidence D]; Nfyb [ReMap, DoRothEA confidence D]; Tfap2c [ARACNe-GTEx, JASPAR, PAZAR, DoRothEA confidence B]

Target: Lmtk3
Identifier: A0A0R4J0W7